Pathway: Pyruvate metabolism - Shewanella psychrotolerans
KEGG pathway spsj00620
Organism: Shewanella psychrotolerans (Prokaryotes > Bacteria > other Gammaproteobacteria > Shewanella)
Projected from a reference pathway through KEGG orthologs, so not all of it need apply to this organism.
Class: Metabolism > Carbohydrate metabolism

Pyruvate oxidation, pyruvate => acetyl-CoA (module M00307, complete in this genome):
(1) Pyruvate + Thiamin diphosphate => 2-(alpha-Hydroxyethyl)thiamine diphosphate. Pyruvate + Thiamin diphosphate <=> 2-(alpha-Hydroxyethyl)thiamine diphosphate + CO2 (R00014, EC 1.2.4.1). Catalysed by pyruvate dehydrogenase E1 component: aceE (K0I62_17250).
(2) 2-(alpha-Hydroxyethyl)thiamine diphosphate + Enzyme N6-(lipoyl)lysine <=> [Dihydrolipoyllysine-residue acetyltransferase] S-acetyldihydrolipoyllysine + Thiamin diphosphate (R03270, EC 1.2.4.1). Catalysed by pyruvate dehydrogenase E1 component: aceE.
(3) [Dihydrolipoyllysine-residue acetyltransferase] S-acetyldihydrolipoyllysine <=> Acetyl-CoA + Enzyme N6-(dihydrolipoyl)lysine. Acetyl-CoA + Enzyme N6-(dihydrolipoyl)lysine <=> CoA + [Dihydrolipoyllysine-residue acetyltransferase] S-acetyldihydrolipoyllysine (R02569, EC 2.3.1.12). Catalysed by pyruvate dehydrogenase E2 component (dihydrolipoyllysine-residue acetyltransferase): aceF (K0I62_17245).
Alternative to steps 1-3: Pyruvate => Acetyl-CoA. Pyruvate + CoA + NAD+ <=> Acetyl-CoA + CO2 + NADH + H+ (R00209, EC 1.2.1.104). Catalysed by pyruvate dehydrogenase E1 component: aceE; dihydrolipoyl dehydrogenase: lpdA (K0I62_17240); pyruvate dehydrogenase E2 component (dihydrolipoyllysine-residue acetyltransferase): aceF.
(4) Enzyme N6-(dihydrolipoyl)lysine <=> Enzyme N6-(lipoyl)lysine. Enzyme N6-(dihydrolipoyl)lysine + NAD+ <=> Enzyme N6-(lipoyl)lysine + NADH + H+ (R07618, EC 1.8.1.4). Catalysed by dihydrolipoyl dehydrogenase: lpdA.

Phosphate acetyltransferase-acetate kinase pathway, acetyl-CoA => acetate (module M00579, complete in this genome):
(1) Acetyl-CoA <=> Acetyl phosphate. Acetyl-CoA + Orthophosphate <=> CoA + Acetyl phosphate (R00230, EC 2.3.1.8). Catalysed by phosphate acetyltransferase: pta (K0I62_07390).
(2) Acetyl phosphate <=> Acetate. ATP + Acetate <=> ADP + Acetyl phosphate (R00315, EC 2.7.2.1). Catalysed by acetate kinase: ackA (K0I62_07395).

CAM (Crassulacean acid metabolism), dark (module M00168, complete in this genome):
(1) Phosphoenolpyruvate + CO2 => Oxaloacetate. Orthophosphate + Oxaloacetate <=> H2O + Phosphoenolpyruvate + CO2 (R00345, EC 4.1.1.31). Catalysed by phosphoenolpyruvate carboxylase: ppc (K0I62_00980).
(2) Oxaloacetate <=> (S)-Malate. (S)-Malate + NAD+ <=> Oxaloacetate + NADH + H+ (R00342, EC 1.1.1.37). Catalysed by malate dehydrogenase: mdh (K0I62_04015).

Further reactions:
(S)-Malate <=> Pyruvate + CO2. (S)-Malate + NADP+ <=> Pyruvate + CO2 + NADPH + H+ (R00216, EC 1.1.1.40). Catalysed by malate dehydrogenase (oxaloacetate-decarboxylating)(NADP+): K0I62_17355.
Pyruvate <=> Phosphoenolpyruvate. ATP + Pyruvate + H2O <=> AMP + Phosphoenolpyruvate + Orthophosphate (R00199, EC 2.7.9.2). Catalysed by pyruvate, water dikinase: ppsA (K0I62_11970).
Phosphoenolpyruvate => Pyruvate. ATP + Pyruvate <=> ADP + Phosphoenolpyruvate (R00200, EC 2.7.1.40). Catalysed by pyruvate kinase: pyk (K0I62_10560).
Acetyl phosphate => Acetate. Acetyl phosphate + H2O <=> Acetate + Orthophosphate (R00317, EC 3.6.1.7). Catalysed by acylphosphatase: K0I62_11700.
Acetyl-CoA + Formate <=> Pyruvate. Acetyl-CoA + Formate <=> CoA + Pyruvate (R00212, EC 2.3.1.54). Catalysed by formate C-acetyltransferase: pflB (K0I62_07410).
Acetate <=> Acetyl adenylate. ATP + Acetate <=> Diphosphate + Acetyl adenylate (R00316, EC 6.2.1.1). Catalysed by acetyl-CoA synthetase: acs (K0I62_12035).
Acetyl adenylate <=> Acetyl-CoA. Acetyl adenylate + CoA <=> AMP + Acetyl-CoA (R00236, EC 6.2.1.1). Catalysed by acetyl-CoA synthetase: acs.
Acetyl-CoA => Acetoacetyl-CoA. 2 Acetyl-CoA <=> CoA + Acetoacetyl-CoA (R00238, EC 2.3.1.9). Catalysed by acetyl-CoA C-acetyltransferase: K0I62_08265.
Acetyl-CoA => (S)-Malate. (S)-Malate + CoA <=> Acetyl-CoA + H2O + Glyoxylate (R00472, EC 2.3.3.9). Catalysed by malate synthase: aceB (K0I62_05810).
(S)-Malate <=> Pyruvate. (S)-Malate + NAD+ <=> Pyruvate + CO2 + NADH + H+ (R00214, EC 1.1.1.38). Catalysed by malate dehydrogenase (oxaloacetate-decarboxylating): K0I62_04720.
Acetyl-CoA => Malonyl-CoA. ATP + Acetyl-CoA + HCO3- <=> ADP + Orthophosphate + Malonyl-CoA (R00742, EC 6.4.1.2). Catalysed by acetyl-CoA carboxylase, biotin carboxylase subunit: accC (K0I62_16995); acetyl-CoA carboxylase biotin carboxyl carrier protein: accB (K0I62_16990).
Acetyl-CoA => alpha-Isopropylmalate. alpha-Isopropylmalate + CoA <=> Acetyl-CoA + 3-Methyl-2-oxobutanoic acid + H2O (R01213, EC 2.3.3.13). Catalysed by 2-isopropylmalate synthase: leuA (K0I62_01860).
(R)-Lactate => Pyruvate. (R)-Lactate + Acceptor <=> Pyruvate + Reduced acceptor (R00297, EC 1.1.99.6). Catalysed by D-lactate dehydrogenase: K0I62_15960.
(R)-Lactate <=> Pyruvate. (R)-Lactate + NAD+ <=> Pyruvate + NADH + H+ (R00704, EC 1.1.1.28). Catalysed by D-lactate dehydrogenase: K0I62_03680.
Phosphoenolpyruvate => Pyruvate. Nucleoside triphosphate + Pyruvate <=> NDP + Phosphoenolpyruvate (R02320, EC 2.7.1.40). Catalysed by pyruvate kinase: pyk.
Oxaloacetate => Pyruvate. Oxaloacetate + 2 Sodium cation <=> Pyruvate + CO2 + 2 Sodium cation (R12212, EC 7.2.4.2). Catalysed by oxaloacetate decarboxylase (Na+ extruding) subunit alpha: oadA (K0I62_05360); oxaloacetate decarboxylase (Na+ extruding) subunit gamma: K0I62_05355; carboxybiotin decarboxylase: K0I62_05365.
(S)-Malate <=> Fumarate. (S)-Malate <=> Fumarate + H2O (R01082, EC 4.2.1.2). Catalysed by fumarate hydratase, class I: K0I62_10180; fumarate hydratase, class II: K0I62_00320.
Fumarate => Succinate. Quinone + Succinate <=> Hydroquinone + Fumarate (R02164, EC 1.3.5.1). Catalysed by succinate dehydrogenase flavoprotein subunit: K0I62_17500; succinate dehydrogenase iron-sulfur subunit: K0I62_17495; succinate dehydrogenase subunit C: K0I62_17505, K0I62_17510.
Fumarate => Succinate. Succinate + 2 Ferricytochrome c <=> Fumarate + 2 Ferrocytochrome c (R13137, EC 1.3.2.4). Catalysed by fumarate reductase (cytochrome): K0I62_03605.
Acetaldehyde <=> Acetyl-CoA. Acetaldehyde + CoA + NAD+ <=> Acetyl-CoA + NADH + H+ (R00228, EC 1.2.1.10). Catalysed by acetaldehyde dehydrogenase / alcohol dehydrogenase: adhE (K0I62_10150).
Ethanol <=> Acetaldehyde. Ethanol + NAD+ <=> Acetaldehyde + NADH + H+ (R00754, EC 1.1.1.1). Catalysed by S-(hydroxymethyl)glutathione dehydrogenase / alcohol dehydrogenase: K0I62_12000; acetaldehyde dehydrogenase / alcohol dehydrogenase: adhE; alcohol dehydrogenase: yiaY (K0I62_05080).
(R)-S-Lactoylglutathione => (R)-Lactate. (R)-S-Lactoylglutathione + H2O <=> Glutathione + (R)-Lactate (R01736, EC 3.1.2.6). Catalysed by hydroxyacylglutathione hydrolase: K0I62_08030, gloB (K0I62_11015).
(R)-S-Lactoylglutathione <=> Methylglyoxal. (R)-S-Lactoylglutathione <=> Glutathione + Methylglyoxal (R02530, EC 4.4.1.5). Catalysed by lactoylglutathione lyase: gloA (K0I62_10740).

Compounds on the reference map, across all species:
Pyruvate; Acetyl-CoA; Acetate; Oxaloacetate; Succinate; Formate; Thiamin diphosphate; Phosphoenolpyruvate; Malonyl-CoA; Acetaldehyde; Fumarate; (S)-Malate; (S)-Lactate; Acetyl phosphate; (R)-Lactate; Acetoacetyl-CoA; (S)-Lactaldehyde; Ethanol; Methylglyoxal; (R)-Lactaldehyde; (R)-2-Hydroxybutane-1,2,4-tricarboxylate; (R)-2-Ethylmalate; alpha-Isopropylmalate; Acetylenedicarboxylate; (R)-S-Lactoylglutathione; 2-Hydroxyethylenedicarboxylate; 2-(alpha-Hydroxyethyl)thiamine diphosphate; Acetyl adenylate; 2-Propylmalate; Enzyme N6-(lipoyl)lysine; Enzyme N6-(dihydrolipoyl)lysine; [Dihydrolipoyllysine-residue acetyltransferase] S-acetyldihydrolipoyllysine

Modules complete in this genome:
Phosphate acetyltransferase-acetate kinase pathway, acetyl-CoA => acetate (M00579)
CAM (Crassulacean acid metabolism), dark (M00168)
Pyruvate oxidation, pyruvate => acetyl-CoA (M00307)

Related pathways:
Glycolysis / Gluconeogenesis; Citrate cycle (TCA cycle); Fatty acid biosynthesis; Alanine, aspartate and glutamate metabolism; Glycine, serine and threonine metabolism; Valine, leucine and isoleucine biosynthesis; Lysine biosynthesis; Glyoxylate and dicarboxylate metabolism; Propanoate metabolism; Butanoate metabolism; Nicotinate and nicotinamide metabolism
